Glycerophospholipid metabolism in Rhodovulum adriaticum

Class: Membrane lipid metabolism. Proteins placed by automatic annotation (unreviewed entries).

Member: glycerol-3-phosphate dehydrogenase [NAD(P)(+)] (EC 1.1.1.94); glycerol-3-phosphate dehydrogenase (NAD(+)) (EC 1.1.1.8). Genes: gpsA (EV656_10471, A0A4R2NN72), gpsA (EV656_101475, A0A4R2NZG0)
  sn-glycerol 3-phosphate + NAD(+) = dihydroxyacetone phosphate + NADH + H(+) [RHEA:11092]
  sn-glycerol 3-phosphate + NADP(+) = dihydroxyacetone phosphate + NADPH + H(+) [RHEA:11096]
